Salicylic acid signaling

Organism: Medicago truncatula
Source: Plant Reactome R-MTR-6788019

Inferred computationally, by protein orthology, from the curated rice pathway; names of forms and residue numbers follow that pathway's proteins.

Parent pathway: Hormone signaling, transport, and metabolism

Steps (the source gives no order; links and order are inferred where one step's product is used by another):

Step 1: NPR1/NH1 activated by SA and Cu2+
Inputs: Cu2+ + ST + LOC11439710
Outputs: activated NPR1/NH1
Compartment: cytosol
Where:
  ST = salicylate
  activated NPR1/NH1 = complex of Cu2+, ST, LOC11439710
Next: step 2

Step 2: Nuclear uptake of activated NPR1/NH1
Inputs: activated NPR1/NH1 [cytosol]
Outputs: activated NPR1/NH1 [nucleoplasm]
Next: step 3

Step 3: TGA2/4 like binds activated NPR1/NH1
Inputs: activated NPR1/NH1 + TGA2/4 like
Outputs: TGA/activated NPR1
Compartment: nucleoplasm
Where:
  TGA2/4 like = any of Homologues of OS03G0318600, Homologues of OS01G0859500
  Homologues of OS03G0318600 = any of LOC11417630, LOC11446367
  Homologues of OS01G0859500 = any of LOC11443446, LOC11408129
  TGA/activated NPR1 = complex of activated NPR1/NH1, TGA2/4 like
Next: step 4

Step 4: SSN2 binds TGA/activated NPR1
Inputs: LOC11408530 + TGA/activated NPR1
Outputs: TGA/NPR1/SSN2 complex
Compartment: nucleoplasm
Where:
  TGA/NPR1/SSN2 complex = complex of TGA/activated NPR1, LOC11408530

Step 5: Formation of EDS1/PAD4 complex
Inputs: LOC25502913 + Homologues of PAD4/EDS1 (Os09g0392100)
Outputs: EDS1/PAD4 complex
Compartment: cytosol
Activated by: ST
Where:
  Homologues of PAD4/EDS1 (Os09g0392100) = any of LOC11426996, LOC25489579
  EDS1/PAD4 complex = complex of LOC25502913, Homologues of PAD4/EDS1 (Os09g0392100)
Next: step 6

Step 6: Nuclear uptake of EDs1/PAD4 complex
Inputs: EDS1/PAD4 complex [cytosol]
Outputs: EDS1/PAD4 complex [nucleoplasm]
Next: step 7

Step 7: Transcription of ICS1(Os09g0361500)
Outputs: LOC11439713
Compartment: nucleoplasm
Activated by: activated CaM/CBP60g/SARD1 complex | EDS1/PAD4 complex | CPK5/Ca2+/WRKY complex
Inhibitors (-): activated CaM/CBP60a complex
Where:
  activated CaM/CBP60g/SARD1 complex = complex of Homologues of Os02g0177800, Homologues of OS01G0134700, CaM/Ca2+
  Homologues of Os02g0177800 = any of LOC11423826, LOC11421955, LOC25485928
  Homologues of OS01G0134700 = any of LOC25496840, LOC11426495, LOC120575779, LOC11436711, LOC11416741
  CaM/Ca2+ = complex of Ca2+, Ghost homologue of CaM
  activated CaM/CBP60a complex = complex of LOC11443585, CaM/Ca2+
  CPK5/Ca2+/WRKY complex = complex of CPK5/Ca2+ complex, Homologues of Os06g0649000
  CPK5/Ca2+ complex = complex of LOC11418713, Ca2+
  Homologues of Os06g0649000 = any of LOC11420490, LOC25487980, LOC11423335, LOC11436565

Step 8: Transcription of WRKY 13
Outputs: LOC11410007
Compartment: nucleoplasm
Next: step 9

Step 9: Transcription of WRKY42
Outputs: LOC25481863
Compartment: nucleoplasm
Inhibitors (-): LOC11410007

Step 10: Cu2+ Salicylic acid activate NPR3/NPR4
Inputs: Homologues of OsNH3/OsNH2/NPR3/NPR4 Like (OS01G0767900) + Cu2+ + ST
Outputs: activated NPR3/NPR4
Compartment: cytosol
Where:
  Homologues of OsNH3/OsNH2/NPR3/NPR4 Like (OS01G0767900) = any of LOC11424081, LOC11426598
  activated NPR3/NPR4 = complex of Cu2+, ST, Homologues of OsNH3/OsNH2/NPR3/NPR4 Like (OS01G0767900)
Next: step 11

Step 11: Proteasomal degradation of OsNH1/NPR1 like
Inputs: LOC11439710
Compartment: cytosol
Activated by: activated NPR3/NPR4

Step 12: Transcription of HSF1
Outputs: LOC11433811
Compartment: nucleoplasm
Activated by: Phosphorylated WRKY 45

Step 13: SA binds and activates OsMPK6
Inputs: ST + Homologues of MPK6(Os10g0533600)
Outputs: activated MPK6
Compartment: cytosol
Where:
  Homologues of MPK6(Os10g0533600) = any of LOC25502096, LOC11435704
  activated MPK6 = complex of ST, Homologues of MPK6(Os10g0533600)

Step 14: Homologous recombination DNA repair (BRCA2A like)
Inputs: LOC11435666 + DNA breakage
Outputs: Homologous recombination/ DNA repair
Compartment: nucleoplasm

Step 15: Homologous recombiantion DNA repair (RAD51)
Inputs: LOC11418607 + DNA breakage
Outputs: Homologous recombination/ DNA repair
Compartment: nucleoplasm
Activated by: salicylate

Members (33): LOC11408129, LOC11408530, LOC11410007, LOC11416741, LOC11417630, LOC11418607, LOC11418713, LOC11420490, LOC11421955, LOC11423335, LOC11423826, LOC11424081, LOC11426495, LOC11426598, LOC11426996, LOC11433811, LOC11435666, LOC11435704, LOC11436565, LOC11436711, LOC11439710, LOC11439713, LOC11443446, LOC11443585, LOC11446367, LOC120575779, LOC25481863, LOC25485928, LOC25487980, LOC25489579, LOC25496840, LOC25502096, LOC25502913